# Styrene degradation - Cellulophaga algicola
KEGG pathway cao00643
Organism: Cellulophaga algicola (Prokaryotes > Bacteria > Bacteroidota > Cellulophaga)
Projected from a reference pathway through KEGG orthologs, so not all of it need apply to this organism.
Class: Metabolism > Xenobiotics biodegradation and metabolism

## Reactions
  Homogentisate => 4-Maleylacetoacetate. Homogentisate + Oxygen <=> 4-Maleylacetoacetate (R02519, EC 1.13.11.5). Catalysed by homogentisate 1,2-dioxygenase: Celal_1980.
  4-Fumarylacetoacetate => Fumarate + Acetoacetate. Acetoacetate + Fumarate <=> 4-Fumarylacetoacetate + H2O (R01364, EC 3.7.1.2). Catalysed by fumarylacetoacetase: Celal_3675.
  Acrylamide => Acrylic acid. Acrylic acid + Ammonia <=> Acrylamide + H2O (R05551, EC 3.5.1.4). Catalysed by amidase: Celal_2431.
  2-Phenylacetamide => Phenylacetic acid. 2-Phenylacetamide + H2O <=> Phenylacetic acid + Ammonia (R02540, EC 3.5.1.4). Catalysed by amidase: Celal_2431.
  Phenylacetonitrile => Phenylacetic acid. Phenylacetonitrile + 2 H2O <=> Phenylacetic acid + Ammonia (R07855, EC 3.5.5.1). Catalysed by nitrilase: Celal_0969.
